# Arachidonic acid metabolism - Shewanella polaris
KEGG pathway spol00590
Organism: Shewanella polaris (Prokaryotes > Bacteria > other Gammaproteobacteria > Shewanella)
Genes are placed on KEGG's reference pathway by orthology. The organism may not use every step.
Class: Metabolism > Lipid metabolism

## Reactions
* Phosphatidylcholine <=> Arachidonate. Phosphatidylcholine + H2O <=> 1-Acyl-sn-glycero-3-phosphocholine + Arachidonate (R01317, EC 3.1.1.4). Catalysed by phospholipase A1/A2: FH971_03390.
* Leukotriene A4 => Leukotriene B4. Leukotriene A4 + H2O <=> Leukotriene B4 (R03057, EC 3.3.2.6). Catalysed by leukotriene-A4 hydrolase: FH971_06005.
